Organism: Phyllostachys edulis
Source: MapMan bin assignment (PLAZA 5.0)

Genes assigned to this bin (3):
- PH02Gene25087
- PH02Gene29726
- PH02Gene38232

MapMan bin: Protein biosynthesis > organelle machinery > mitochondrial ribosome > small ribosomal subunit proteome > component mtRPS9
Identifier: 17.7.1.2.7
Parent bin: Protein biosynthesis > organelle machinery > mitochondrial ribosome > small ribosomal subunit proteome
